A KEGG organism pathway
Organism: Neisseria sp. KEM232 (Prokaryotes > Bacteria > Betaproteobacteria > Neisseria)
Projected from a reference pathway through KEGG orthologs, so not all of it need apply to this organism.

Reaction sequence 1 (genes listed for only part of it)
(1) D-Erythrose 4-phosphate <=> 4-Phospho-D-erythronate. Reaction R01825. No gene is listed for this step.
(2) 4-Phospho-D-erythronate <=> 2-Oxo-3-hydroxy-4-phosphobutanoate. Reaction R04210. No gene is listed for this step.
(3) 2-Oxo-3-hydroxy-4-phosphobutanoate <=> O-Phospho-4-hydroxy-L-threonine. O-Phospho-4-hydroxy-L-threonine + 2-Oxoglutarate <=> 2-Oxo-3-hydroxy-4-phosphobutanoate + L-Glutamate (R05085, EC 2.6.1.52). Catalysed by phosphoserine aminotransferase: CGZ77_06560.
(4) O-Phospho-4-hydroxy-L-threonine => 2-Amino-3-oxo-4-phosphonooxybutyrate. O-Phospho-4-hydroxy-L-threonine + NAD+ <=> 2-Amino-3-oxo-4-phosphonooxybutyrate + NADH + H+ (R05681, EC 1.1.1.262). Catalysed by 4-hydroxythreonine-4-phosphate dehydrogenase: pdxA (CGZ77_05470).
(5) 2-Amino-3-oxo-4-phosphonooxybutyrate => 3-Amino-2-oxopropyl phosphate. 2-Amino-3-oxo-4-phosphonooxybutyrate <=> 3-Amino-2-oxopropyl phosphate + CO2 (R07406, EC 1.1.1.262). Catalysed by 4-hydroxythreonine-4-phosphate dehydrogenase: pdxA.
(6) 3-Amino-2-oxopropyl phosphate => Pyridoxine phosphate. 3-Amino-2-oxopropyl phosphate + 1-Deoxy-D-xylulose 5-phosphate <=> Pyridoxine phosphate + Orthophosphate + 2 H2O (R05838, EC 2.6.99.2). Catalysed by pyridoxine 5-phosphate synthase: CGZ77_04865.
(7) Pyridoxine phosphate => Pyridoxal phosphate. Pyridoxine phosphate + Oxygen <=> Hydrogen peroxide + Pyridoxal phosphate (R00278, EC 1.4.3.5). Catalysed by pyridoxamine 5'-phosphate oxidase: pdxH (CGZ77_04910).

Further reactions
* O-Phospho-4-hydroxy-L-threonine => 4-Hydroxy-L-threonine. O-Phospho-4-hydroxy-L-threonine + H2O <=> 4-Hydroxy-L-threonine + Orthophosphate (R05086, EC 4.2.3.1). Catalysed by threonine synthase: CGZ77_03240.
* Pyridoxine <=> Pyridoxal. Pyridoxine + Oxygen <=> Pyridoxal + Hydrogen peroxide (R01711, EC 1.4.3.5). Catalysed by pyridoxamine 5'-phosphate oxidase: pdxH.
* Pyridoxamine phosphate => Pyridoxal phosphate. Pyridoxamine phosphate + H2O + Oxygen <=> Pyridoxal phosphate + Ammonia + Hydrogen peroxide (R00277, EC 1.4.3.5). Catalysed by pyridoxamine 5'-phosphate oxidase: pdxH.
* Pyridoxamine <=> Pyridoxal. Pyridoxamine + H2O + Oxygen <=> Pyridoxal + Ammonia + Hydrogen peroxide (R01710, EC 1.4.3.5). Catalysed by pyridoxamine 5'-phosphate oxidase: pdxH.

This pathway is Vitamin B6 metabolism - Neisseria sp. KEM232.
KEGG pathway nek00750
Class: Metabolism > Metabolism of cofactors and vitamins
